Selenocysteinyl-tRNA(Sec) biosynthesis in candidate division MSBL1 archaeon SCGC-AAA259D14

Class: Aminoacyl-tRNA biosynthesis. Proteins placed by automatic annotation (unreviewed entries).

Sub-pathway: L-seryl-tRNA(Sec) from L-serine and tRNA(Sec)
Step 1 of 1: serine--tRNA ligase (EC 6.1.1.11). Genes: serS (AKJ62_00545, A0A133U8S6)
  tRNA(Sec) + L-serine + ATP = L-seryl-tRNA(Sec) + AMP + diphosphate + H(+) [RHEA:42580]
  tRNA(Ser) + L-serine + ATP = L-seryl-tRNA(Ser) + AMP + diphosphate + H(+) [RHEA:12292]
